# Virion - Ebolavirus, Lyssavirus and Morbillivirus - Pogoniulus pusillus (red-fronted tinkerbird)
KEGG pathway ppus03265
Organism: Pogoniulus pusillus (red-fronted tinkerbird) (Eukaryotes > Animals > Birds > other Telluraves)
Genes are placed on KEGG's reference pathway by orthology. The organism may not use every step.
Only part of this genome's gene assignments is listed here.
Class: Genetic Information Processing > Information processing in viruses

[Genes]
- NGFR (135191919): tumor necrosis factor receptor superfamily member 16 [K02583]
- CHRNA1 (135185544): acetylcholine receptor subunit alpha isoform X1 [K04803]
- NCAM2 (135180107): neural cell adhesion molecule [K06491]
- NCAM1 (135191167): neural cell adhesion molecule [K06491]
- SLAMF1 (135192637): signaling lymphocytic activation molecule family member 1 [K06536]
- NECTIN4 (135192573): poliovirus receptor-related 4 [K06593]
